AMP biosynthesis via de novo pathway in Polytolypa hystricis UAMH7299

Class: Purine metabolism. Proteins placed by automatic annotation (unreviewed entries).

Sub-pathway: AMP from IMP
Step 1 of 2: adenylosuccinate synthase (EC 6.3.4.4). Genes: AJ80_00005 (A0A2B7Z3D1)
  IMP + L-aspartate + GTP = N(6)-(1,2-dicarboxyethyl)-AMP + GDP + phosphate + 2 H(+) [RHEA:15753]
Step 2 of 2: adenylosuccinate lyase (EC 4.3.2.2). Genes: AJ80_00898 (A0A2B7Z1Z6)
  N(6)-(1,2-dicarboxyethyl)-AMP = fumarate + AMP [RHEA:16853]
  (2S)-2-[5-amino-1-(5-phospho-beta-D-ribosyl)imidazole-4-carboxamido]succinate = 5-amino-1-(5-phospho-beta-D-ribosyl)imidazole-4-carboxamide + fumarate [RHEA:23920]
